Glycosphingolipid biosynthesis - lacto and neolacto series - Mastomys coucha (southern multimammate mouse)
KEGG pathway mcoc00601
Organism: Mastomys coucha (southern multimammate mouse) (Eukaryotes > Animals > Mammals > Rodents)
Genes are placed on KEGG's reference pathway by orthology. The organism may not use every step.
Class: Metabolism > Glycan biosynthesis and metabolism

[Glycosphingolipid biosynthesis, lacto-series, LacCer => Lc4Cer (module M00070, complete in this genome)]
(1) Lactosylceramide => Lc3Cer. UDP-N-acetyl-D-glucosamine + Lactosylceramide <=> UDP + Lc3Cer (R05971, EC 2.4.1.206). Catalysed by beta-1,3-N-acetylglucosaminyltransferase 5: B3gnt5 (116085708).
(2) Lc3Cer => Lc4Cer. UDP-D-galactose + Lc3Cer <=> UDP + Lc4Cer (R06006, EC 2.4.1.86). Catalysed by beta-1,3-galactosyltransferase 5: B3galt5 (116086628); beta-1,3-galactosyltransferase 1: B3galt1 (116090259); beta-1,3-galactosyltransferase 2: B3galt2 (116100500).

[Further reactions]
* Lc3Cer => Paragloboside. UDP-D-galactose + Lc3Cer <=> UDP + Paragloboside (R05977, EC 2.4.1.275, 2.4.1.-). Catalysed by beta-1,4-galactosyltransferase 1: B4galt1 (116095826); beta-1,4-galactosyltransferase 2: B4galt2 (116096507); beta-1,4-galactosyltransferase 3: B4galt3 (116103395); beta-1,4-galactosyltransferase 4: B4galt4 (116085906).
* Lc4Cer => 3'-isoLM1. CMP-N-acetylneuraminate + Lc4Cer <=> CMP + 3'-isoLM1 (R06153, EC 2.4.3.6). Catalysed by N-acetyllactosaminide alpha-2,3-sialyltransferase (sialyltransferase 6): St3gal3 (116096515); beta-galactoside alpha-2,3-sialyltransferase (sialyltransferase 4C): St3gal4 (116073395).
* Lc4Cer => IV2Fuc-Lc4Cer. GDP-L-fucose + Lc4Cer <=> GDP + IV2Fuc-Lc4Cer (R06156, EC 2.4.1.69). Catalysed by galactoside 2-L-fucosyltransferase 1/2: Fut1 (116100499), Fut2 (116102215), 116102218.
* IV2Fuc-Lc4Cer => Type IA glycolipid. UDP-N-acetyl-D-galactosamine + IV2Fuc-Lc4Cer <=> UDP + Type IA glycolipid (R06167, EC 2.4.1.40). Catalysed by histo-blood group ABO system transferase: 116091605, Abo (116091607).
* IV2Fuc-Lc4Cer => Type IB glycolipid. UDP-D-galactose + IV2Fuc-Lc4Cer <=> UDP + Type IB glycolipid (R06168, EC 2.4.1.37). Catalysed by histo-blood group ABO system transferase: 116091605, Abo.
* Lc4Cer => (Gal)3 (Glc)1 (GlcNAc)1 (Cer)1. UDP-D-galactose + Lc4Cer <=> UDP + G00038 (R06169, EC 2.4.1.87). Catalysed by N-acetyllactosaminide 3-alpha-galactosyltransferase: 116090066.
* (Gal)3 (Glc)1 (GlcNAc)1 (Cer)1 => Type IB glycolipid. GDP-L-fucose + G00038 <=> GDP + Type IB glycolipid (R06170, EC 2.4.1.69). Catalysed by galactoside 2-L-fucosyltransferase 1/2: Fut1, Fut2, 116102218.
* Paragloboside => nLc5Cer. UDP-N-acetyl-D-glucosamine + Paragloboside <=> UDP + nLc5Cer (R05975, EC 2.4.1.149). Catalysed by N-acetyllactosaminide beta-1,3-N-acetylglucosaminyltransferase: 116076477; beta-1,3-N-acetylglucosaminyltransferase 3: B3gnt3 (116071470); beta-1,3-N-acetylglucosaminyltransferase 4: B3gnt4 (116068394).
* nLc5Cer => nLc6Cer. UDP-D-galactose + nLc5Cer <=> UDP + nLc6Cer (R06033, EC 2.4.1.-). Catalysed by beta-1,4-galactosyltransferase 1: B4galt1; beta-1,4-galactosyltransferase 3: B4galt3; beta-1,4-galactosyltransferase 4: B4galt4.
* nLc6Cer => nLc7Cer. UDP-N-acetyl-D-glucosamine + nLc6Cer <=> UDP + nLc7Cer (R05974, EC 2.4.1.149). Catalysed by N-acetyllactosaminide beta-1,3-N-acetylglucosaminyltransferase: 116076477; beta-1,3-N-acetylglucosaminyltransferase 3: B3gnt3.
* nLc6Cer => VI2Fuc-nLc6. GDP-L-fucose + nLc6Cer <=> GDP + VI2Fuc-nLc6 (R06035, EC 2.4.1.69). Catalysed by galactoside 2-L-fucosyltransferase 1/2: Fut1, Fut2, 116102218.
* VI2Fuc-nLc6 => (Gal)3 (Glc)1 (GlcNAc)2 (LFuc)2 (Cer)1. GDP-L-fucose + VI2Fuc-nLc6 <=> GDP + G00081 (R06076, EC 2.4.1.152). Catalysed by 4-galactosyl-N-acetylglucosaminide 3-alpha-L-fucosyltransferase: Fut9 (116088008); galactoside alpha-1,3-fucosyltransferase 4: Fut4 (116073255).
* (Gal)3 (Glc)1 (GlcNAc)2 (LFuc)2 (Cer)1 => Trifucosyl Lewis y. GDP-L-fucose + G00081 <=> GDP + Trifucosyl Lewis y (R06227, EC 2.4.1.152, 2.4.1.-). Catalysed by 4-galactosyl-N-acetylglucosaminide 3-alpha-L-fucosyltransferase: Fut9; galactoside alpha-1,3-fucosyltransferase 4: Fut4.
* VI2Fuc-nLc6 => (Gal)4 (Glc)1 (GlcNAc)2 (LFuc)1 (Cer)1. UDP-D-galactose + VI2Fuc-nLc6 <=> UDP + G00083 (R06190, EC 2.4.1.37). Catalysed by histo-blood group ABO system transferase: 116091605, Abo.
* VI2Fuc-nLc6 => (Gal)3 (GalNAc)1 (Glc)1 (GlcNAc)2 (LFuc)1 (Cer)1. UDP-N-acetyl-D-galactosamine + VI2Fuc-nLc6 <=> UDP + G00072 (R06193, EC 2.4.1.40). Catalysed by histo-blood group ABO system transferase: 116091605, Abo.
* nLc6Cer => VI3NeuAc-nLc6Cer. CMP-N-acetylneuraminate + nLc6Cer <=> CMP + VI3NeuAc-nLc6Cer (R06037, EC 2.4.3.6). Catalysed by N-acetyllactosaminide alpha-2,3-sialyltransferase (sialyltransferase 10): St3gal6 (116086018).
* nLc6Cer => V3Fuc-nLc6Cer. GDP-L-fucose + nLc6Cer <=> GDP + V3Fuc-nLc6Cer (R06038, EC 2.4.1.152, 2.4.1.-). Catalysed by 4-galactosyl-N-acetylglucosaminide 3-alpha-L-fucosyltransferase: Fut9; galactoside alpha-1,3-fucosyltransferase 4: Fut4.
* V3Fuc-nLc6Cer => V3Fuc,III3Fuc-nLc6Cer. GDP-L-fucose + V3Fuc-nLc6Cer <=> GDP + V3Fuc,III3Fuc-nLc6Cer (R06221, EC 2.4.1.152, 2.4.1.-). Catalysed by 4-galactosyl-N-acetylglucosaminide 3-alpha-L-fucosyltransferase: Fut9; galactoside alpha-1,3-fucosyltransferase 4: Fut4.
* nLc6Cer => (Gal)3 (Glc)1 (GlcNAc)3 (Cer)1. UDP-N-acetyl-D-glucosamine + nLc6Cer <=> UDP + G00077 (R06189, EC 2.4.1.150). Catalysed by N-acetyllactosaminide beta-1,6-N-acetylglucosaminyltransferase: 116081738.
* nLc6Cer => III3Fuc-nLc6Cer. GDP-L-fucose + nLc6Cer <=> GDP + III3Fuc-nLc6Cer (R06230, EC 2.4.1.152, 2.4.1.-). Catalysed by 4-galactosyl-N-acetylglucosaminide 3-alpha-L-fucosyltransferase: Fut9; galactoside alpha-1,3-fucosyltransferase 4: Fut4.
* Paragloboside => IV3Gala-nLc4-Cer. UDP-D-galactose + Paragloboside <=> UDP + IV3Gala-nLc4-Cer (R05978, EC 2.4.1.87). Catalysed by N-acetyllactosaminide 3-alpha-galactosyltransferase: 116090066.
* IV3Gala-nLc4-Cer => Type II B antigen. GDP-L-fucose + IV3Gala-nLc4-Cer <=> GDP + Type II B antigen (R06027, EC 2.4.1.-). Catalysed by galactoside 2-L-fucosyltransferase 1/2: Fut1, Fut2, 116102218.
* Paragloboside => IV2Fuc-nLc4Cer. GDP-L-fucose + Paragloboside <=> GDP + IV2Fuc-nLc4Cer (R06024, EC 2.4.1.69). Catalysed by galactoside 2-L-fucosyltransferase 1/2: Fut1, Fut2, 116102218.
* IV2Fuc-nLc4Cer => Type II B antigen. UDP-D-galactose + IV2Fuc-nLc4Cer <=> UDP + Type II B antigen (R06029, EC 2.4.1.37). Catalysed by histo-blood group ABO system transferase: 116091605, Abo.
* IV2Fuc-nLc4Cer => III3,IV2Fuc-nLc4Cer. GDP-L-fucose + IV2Fuc-nLc4Cer <=> GDP + III3,IV2Fuc-nLc4Cer (R06095, EC 2.4.1.152, 2.4.1.-). Catalysed by 4-galactosyl-N-acetylglucosaminide 3-alpha-L-fucosyltransferase: Fut9; galactoside alpha-1,3-fucosyltransferase 4: Fut4.
* IV2Fuc-nLc4Cer => Type II A antigen. UDP-N-acetyl-D-galactosamine + IV2Fuc-nLc4Cer <=> UDP + Type II A antigen (R06187, EC 2.4.1.40). Catalysed by histo-blood group ABO system transferase: 116091605, Abo.
* Paragloboside => III3Fuc-nLc4Cer. GDP-L-fucose + Paragloboside <=> GDP + III3Fuc-nLc4Cer (R06025, EC 2.4.1.152, 2.4.1.-). Catalysed by 4-galactosyl-N-acetylglucosaminide 3-alpha-L-fucosyltransferase: Fut9; galactoside alpha-1,3-fucosyltransferase 4: Fut4.
* Paragloboside => Sialyl-3-paragloboside. CMP-N-acetylneuraminate + Paragloboside <=> CMP + Sialyl-3-paragloboside (R06026, EC 2.4.3.6). Catalysed by N-acetyllactosaminide alpha-2,3-sialyltransferase (sialyltransferase 10): St3gal6.
* Sialyl-3-paragloboside => 3',8'-LD1. CMP-N-acetylneuraminate + Sialyl-3-paragloboside <=> CMP + 3',8'-LD1 (R06032, EC 2.4.3.8). Catalysed by alpha-N-acetylneuraminate alpha-2,8-sialyltransferase (sialyltransferase 8A): St8sia1 (116099770).
* Sialyl-3-paragloboside => IV3NeuAc,III3Fuc-nLc4Cer. GDP-L-fucose + Sialyl-3-paragloboside <=> GDP + IV3NeuAc,III3Fuc-nLc4Cer (R06075, EC 2.4.1.-). Catalysed by galactoside alpha-1,3-fucosyltransferase 4: Fut4; galactoside alpha-1,3-fucosyltransferase 7: Fut7 (116091886).
* Sialyl-3-paragloboside => IV4GalNAcb-SPG ganglioside. Sialyl-3-paragloboside + UDP-N-acetyl-D-galactosamine <=> IV4GalNAcb-SPG ganglioside + UDP (R13169, EC 2.4.1.165). Catalysed by beta-1,4-N-acetylgalactosaminyltransferase 2: B4galnt2 (116077756).
* Paragloboside => IV4Gala-nLc4-Cer. UDP-D-galactose + Paragloboside <=> UDP + IV4Gala-nLc4-Cer (R11375, EC 2.4.1.228). Catalysed by lactosylceramide 4-alpha-galactosyltransferase: A4galt (116076817).
* Paragloboside => PX2. UDP-N-acetyl-D-galactosamine + Paragloboside <=> UDP + PX2 (R11378, EC 2.4.1.79). Catalysed by galactosylgalactosylglucosylceramide beta-D-acetylgalactosaminyltransferase: B3galnt1 (116092991).
* Gal-TypeIIA glycolipid => Type IIIH glycolipid. GDP-L-fucose + Gal-TypeIIA glycolipid <=> GDP + Type IIIH glycolipid (R06031, EC 2.4.1.69). Catalysed by galactoside 2-L-fucosyltransferase 1/2: Fut1, Fut2, 116102218.
* Type IIIH glycolipid => Type IIIA glycolipid. UDP-N-acetyl-D-galactosamine + Type IIIH glycolipid <=> UDP + Type IIIA glycolipid (R06197, EC 2.4.1.40). Catalysed by histo-blood group ABO system transferase: 116091605, Abo.
* nLc8Cer => (Gal)4 (Glc)1 (GlcNAc)3 (LFuc)1 (Cer)1. GDP-L-fucose + nLc8Cer <=> GDP + G00084 (R06039, EC 2.4.1.152, 2.4.1.-). Catalysed by 4-galactosyl-N-acetylglucosaminide 3-alpha-L-fucosyltransferase: Fut9; galactoside alpha-1,3-fucosyltransferase 4: Fut4.
* (Gal)4 (Glc)1 (GlcNAc)3 (LFuc)1 (Cer)1 => (Gal)4 (Glc)1 (GlcNAc)3 (LFuc)2 (Cer)1. GDP-L-fucose + G00084 <=> GDP + G00085 (R06222, EC 2.4.1.152, 2.4.1.-). Catalysed by 4-galactosyl-N-acetylglucosaminide 3-alpha-L-fucosyltransferase: Fut9; galactoside alpha-1,3-fucosyltransferase 4: Fut4.
* (Gal)4 (Glc)1 (GlcNAc)3 (LFuc)2 (Cer)1 => (Gal)4 (Glc)1 (GlcNAc)3 (LFuc)3 (Cer)1. GDP-L-fucose + G00085 <=> GDP + G00086 (R06224, EC 2.4.1.152, 2.4.1.-). Catalysed by 4-galactosyl-N-acetylglucosaminide 3-alpha-L-fucosyltransferase: Fut9; galactoside alpha-1,3-fucosyltransferase 4: Fut4.
* (Gal)4 (GalNAc)1 (Glc)1 (GlcNAc)2 (LFuc)1 (Cer)1 => (Gal)4 (GalNAc)1 (Glc)1 (GlcNAc)2 (LFuc)2 (Cer)1. GDP-L-fucose + G00073 <=> GDP + G00074 (R06041, EC 2.4.1.69). Catalysed by galactoside 2-L-fucosyltransferase 1/2: Fut1, Fut2, 116102218.
* (Gal)4 (GalNAc)1 (Glc)1 (GlcNAc)2 (LFuc)2 (Cer)1 => Type IIIAb. UDP-N-acetyl-D-galactosamine + G00074 <=> UDP + Type IIIAb (R06191, EC 2.4.1.40). Catalysed by histo-blood group ABO system transferase: 116091605, Abo.
* GDP-L-fucose + iso-nLc8Cer <=> GDP + Monofucosyllactoisooctaosylceramide (R06085, EC 2.4.1.69). Catalysed by galactoside 2-L-fucosyltransferase 1/2: Fut1, Fut2, 116102218.
* GDP-L-fucose + Monofucosyllactoisooctaosylceramide <=> GDP + G00079 (R06086, EC 2.4.1.69). Catalysed by galactoside 2-L-fucosyltransferase 1/2: Fut1, Fut2, 116102218.
* GDP-L-fucose + iso-nLc8Cer <=> GDP + Monofucosyllactoisooctaosylceramide (R06089, EC 2.4.1.69). Catalysed by galactoside 2-L-fucosyltransferase 1/2: Fut1, Fut2, 116102218.
* GDP-L-fucose + Monofucosyllactoisooctaosylceramide <=> GDP + G00079 (R06090, EC 2.4.1.69). Catalysed by galactoside 2-L-fucosyltransferase 1/2: Fut1, Fut2, 116102218.

[Modules complete in this genome]
* Glycosphingolipid biosynthesis, lacto-series, LacCer => Lc4Cer (M00070)
* Glycosphingolipid biosynthesis, neolacto-series, LacCer => nLc4Cer (M00071)
